Phosphatidylglycerol biosynthesis in Glonium stellatum

Class: Phospholipid metabolism. Proteins placed by automatic annotation (unreviewed entries).

Sub-pathway: phosphatidylglycerol from CDP-diacylglycerol
Step 1 of 2: CDP-diacylglycerol--glycerol-3-phosphate 1-phosphatidyltransferase (EC 2.7.8.5). Genes: AOQ84DRAFT_280883 (A0A8E2FC85)
  a CDP-1,2-diacyl-sn-glycerol + sn-glycerol 3-phosphate = a 1,2-diacyl-sn-glycero-3-phospho-(1'-sn-glycero-3'-phosphate) + CMP + H(+) [RHEA:12593]
